D-erythroascorbate biosynthesis in Zancudomyces culisetae

Class: Cofactor biosynthesis. Proteins placed by automatic annotation (unreviewed entries).

Sub-pathway: dehydro-D-arabinono-1,4-lactone from D-arabinose
Step 2 of 2: D-arabinono-1,4-lactone oxidase (EC 1.1.3.37). Genes: AX774_g273 (A0A1R1PYZ7)
  D-arabinono-1,4-lactone + O2 = dehydro-D-arabinono-1,4-lactone + H2O2 + H(+) [RHEA:23756]
